Chlorocyclohexane and chlorobenzene degradation - Paraburkholderia megapolitana
KEGG pathway pmeg00361
Organism: Paraburkholderia megapolitana (Prokaryotes > Bacteria > Betaproteobacteria > Paraburkholderia)
Projected from a reference pathway through KEGG orthologs, so not all of it need apply to this organism.
Class: Metabolism > Xenobiotics biodegradation and metabolism

## Reactions
2-Chloromaleylacetate => 2-Maleylacetate. 2-Chloromaleylacetate + NADH <=> 2-Maleylacetate + NAD+ + Cl- (R05355, EC 1.3.1.32). Catalysed by maleylacetate reductase: FNZ07_23630.
Benzene-1,2,4-triol => 2-Maleylacetate. Benzene-1,2,4-triol + Oxygen <=> 2-Maleylacetate (R03891, EC 1.13.11.37). Catalysed by hydroxyquinol 1,2-dioxygenase: FNZ07_23640.
2,5-Dichloro-carboxymethylenebut-2-en-4-olide => 2,5-Dichloro-4-oxohex-2-enedioate. 2,5-Dichloro-carboxymethylenebut-2-en-4-olide + H2O <=> 2,5-Dichloro-4-oxohex-2-enedioate (R06835, EC 3.1.1.45). Catalysed by carboxymethylenebutenolidase: FNZ07_06465.
2,5-Dichloro-4-oxohex-2-enedioate => 2-Chloro-3-oxoadipate. 2,5-Dichloro-4-oxohex-2-enedioate + 2 NADH + 2 H+ <=> 2-Chloro-3-oxoadipate + Hydrochloric acid + 2 NAD+ (R06848, EC 1.3.1.32). Catalysed by maleylacetate reductase: FNZ07_23630.
Chloroacetic acid => Glycolate. Chloroacetic acid + H2O <=> Glycolate + Hydrochloric acid (R05287, EC 3.8.1.2, 3.8.1.3). Catalysed by 2-haloacid dehalogenase: FNZ07_05445, FNZ07_24885; haloacetate dehalogenase: FNZ07_04460, FNZ07_14830.
cis-2-Chloro-4-carboxymethylenebut-2-en-1,4-olide => 2-Chloromaleylacetate. cis-2-Chloro-4-carboxymethylenebut-2-en-1,4-olide + H2O <=> 2-Chloromaleylacetate (R05511, EC 3.1.1.45). Catalysed by carboxymethylenebutenolidase: FNZ07_06465.
trans-4-Carboxymethylenebut-2-en-4-olide => 2-Maleylacetate. trans-4-Carboxymethylenebut-2-en-4-olide + H2O <=> 2-Maleylacetate (R06838, EC 3.1.1.45). Catalysed by carboxymethylenebutenolidase: FNZ07_06465.
cis-4-Carboxymethylenebut-2-en-4-olide => 2-Maleylacetate. cis-4-Carboxymethylenebut-2-en-4-olide + H2O <=> 2-Maleylacetate (R03893, EC 3.1.1.45). Catalysed by carboxymethylenebutenolidase: FNZ07_06465.
Protoanemonin => cis-Acetylacrylate. Protoanemonin + H2O <=> cis-Acetylacrylate (R05510, EC 3.1.1.45). Catalysed by carboxymethylenebutenolidase: FNZ07_06465.
4-Chlorocatechol => 5-Chloro-2-hydroxymuconic semialdehyde. 4-Chlorocatechol + Oxygen <=> 5-Chloro-2-hydroxymuconic semialdehyde (R05406, EC 1.13.11.2). Catalysed by catechol 2,3-dioxygenase: FNZ07_12195, FNZ07_18415.
2,3,5-Trichlorodienelactone => 2,3,5-Trichloromaleylacetate. 2,3,5-Trichlorodienelactone + H2O <=> 2,3,5-Trichloromaleylacetate (R09136, EC 3.1.1.45). Catalysed by carboxymethylenebutenolidase: FNZ07_06465.
2,3,5-Trichloromaleylacetate => 2,4-Dichloro-3-oxoadipate. 2,3,5-Trichloromaleylacetate + 2 NADH + 2 H+ <=> 2,4-Dichloro-3-oxoadipate + 2 NAD+ + Hydrochloric acid (R09137, EC 1.3.1.32). Catalysed by maleylacetate reductase: FNZ07_23630.
2,3,5-Trichloromaleylacetate => 2,4-Dichloro-3-oxoadipate. 2,3,5-Trichloromaleylacetate + 2 NADPH + 2 H+ <=> 2,4-Dichloro-3-oxoadipate + 2 NADP+ + Hydrochloric acid (R09138, EC 1.3.1.32). Catalysed by maleylacetate reductase: FNZ07_23630.

## Compounds on the reference map, across all species
CO2; Succinate; Catechol; Phenol; Glycolate; Hydroquinone; 2-Hydroxymuconate semialdehyde; Benzene; 4-Chlorophenol; 2-Maleylacetate; 4-Chlorocatechol; Pentachlorophenol; 2,4-Dichlorophenol; Benzene-1,2,4-triol; 3,5-Dichlorocatechol; Tetrachlorohydroquinone; 2-Chloro-cis,cis-muconate; 3-Chloro-cis,cis-muconate; 2,4-Dichlorophenoxyacetate; 2,4-Dichloro-cis,cis-muconate; cis-1,2-Dihydrobenzene-1,2-diol; cis-4-Carboxymethylenebut-2-en-4-olide; 2-Chloro-2,5-dihydro-5-oxofuran-2-acetate; cis-2-Chloro-4-carboxymethylenebut-2-en-1,4-olide; trans-2-Chloro-4-carboxymethylenebut-2-en-1,4-olide; 3-Chlorocatechol; 6-Chlorobenzene-1,2,4-triol; 2-Chloromaleylacetate; 1,2,4-Trichlorobenzene; gamma-Pentachlorocyclohexene; 1,3,4,6-Tetrachloro-1,4-cyclohexadiene; 2,4,5-Trichloro-2,5-cyclohexadiene-1-ol; 2,5-Dichloro-2,5-cyclohexadiene-1,4-diol; 2,5-Dichlorohydroquinone; Chlorohydroquinone; 2,5-Dichlorophenol; cis,cis-4-Hydroxymuconic semialdehyde; Chloroacetic acid; beta-1,2,3,4,5,6-Hexachlorocyclohexane; delta-3,4,5,6-Tetrachlorocyclohexene; Chlorobenzene; Lindane; 4-Chlorophenoxyacetate; 5-Chloro-2-hydroxymuconic semialdehyde; Protoanemonin; cis-Acetylacrylate; 1,4-Dichlorobenzene; 3,6-Dichloro-cis-1,2-dihydroxycyclohexa-3,5-diene; 3,6-Dichlorocatechol; 2,5-Dichloro-cis,cis-muconate; 2,6-Dichlorophenol; 2,6-Dichlorohydroquinone; 2,4,6-Trichlorophenol; 2,3,6-Trichlorohydroquinone; 2,4,5-Trichlorophenoxyacetic acid; 2,4,5-Trichlorophenol; 5-Chloro-1,2,4-trihydroxybenzene; 2-Hydroxy-1,4-benzoquinone; 5,6-Dichloro-1,3-cyclohexadiene; 3,4,6-Trichlorocatechol; 3,4,6-Trichloro-cis-1,2-dihydroxycyclohexa-3,5-diene; 2,3,5-Trichloro-cis,cis-muconate; 2,5-Dichloro-carboxymethylenebut-2-en-4-olide; 2,5-Dichloro-4-oxohex-2-enedioate; 2-Chloro-3-oxoadipate; 3-Chloro-cis-1,2-dihydroxycyclohexa-3,5-diene; trans-4-Carboxymethylenebut-2-en-4-olide; 2,4-Dichloroaniline; 4-Chloroaniline; beta-2,3,4,5,6-Pentachlorocyclohexanol; beta-2,3,5,6-Tetrachloro-1,4-cyclohexanediol; 3-Chloro-2-hydroxymuconic semialdehyde; 1,2,3,4-Tetrachlorobenzene; cis-Chlorobenzene dihydrodiol; Tetrachlorocatechol; Tetrachloro-cis,cis-muconate; 2,3,5-Trichlorodienelactone; 2,3,5-Trichloromaleylacetate; 2,4-Dichloro-3-oxoadipate; Chloranil; 2,6-Dichloro-p-benzoquinone; 2,5-Dichloro-p-benzoquinone; 5-Chloro-2-hydroxy-p-benzoquinone

## Related pathways
Citrate cycle (TCA cycle); Benzoate degradation; Glyoxylate and dicarboxylate metabolism
